A KEGG organism pathway
Organism: Ignicoccus pacificus (Prokaryotes > Archaea > Thermoproteota > Ignicoccus)
Derived from the reference map by orthology, which does not show that the pathway is active here.

## Reaction sequence 1
1) D-Glucose 1-phosphate => dTDP-glucose. dTTP + D-Glucose 1-phosphate <=> Diphosphate + dTDP-glucose (R02328, EC 2.7.7.24). Catalysed by glucose-1-phosphate thymidylyltransferase: IPA_05555; UDP-N-acetylglucosamine diphosphorylase / glucose-1-phosphate thymidylyltransferase / UDP-N-acetylgalactosamine diphosphorylase / glucosamine-1-phosphate N-acetyltransferase / galactosamine-1-phosphate N-acetyltransferase: IPA_00455.
2) dTDP-glucose => dTDP-4-oxo-6-deoxy-D-glucose. dTDP-glucose <=> dTDP-4-oxo-6-deoxy-D-glucose + H2O (R06513, EC 4.2.1.46). Catalysed by dTDP-glucose 4,6-dehydratase: IPA_05745.
3) dTDP-4-oxo-6-deoxy-D-glucose <=> dTDP-4-dehydro-beta-L-rhamnose (R06514, EC 5.1.3.13). Catalysed by dTDP-4-dehydrorhamnose 3,5-epimerase: IPA_05545.
4) dTDP-4-dehydro-beta-L-rhamnose => dTDP-L-rhamnose. dTDP-L-rhamnose + NADP+ <=> dTDP-4-dehydro-beta-L-rhamnose + NADPH + H+ (R02777, EC 1.1.1.133). Catalysed by dTDP-4-dehydrorhamnose reductase: IPA_05550.

The pathway described above: Polyketide sugar unit biosynthesis - Ignicoccus pacificus
KEGG pathway ipc00523
Class: Metabolism > Metabolism of terpenoids and polyketides

## Modules complete in this genome
* dTDP-L-Rha biosynthesis, Glc-1P => dTDP-L-Rha (M00793)
